Glycerophospholipid metabolism in Mesorhizobium plurifarium
Subsystem of EMBL GEMs Mesorhizobium plurifarium, a genome-scale metabolic model of Mesorhizobium plurifarium. It holds 142 reactions and 26 genes.
The model file names no subsystems; reactions are grouped by the subsystem or pathway that their identifiers have in BiGG, VMH, KEGG or MetaCyc, so a group may be only a fragment of its pathway.

1. Acyl-(acyl carrier protein):phosphate acyltransferase (C12:0) (ACPPAT120)
   Dodecanoyl-ACP (n-C12:0ACP) + H+ + Phosphate => Acyl carrier protein + Dodecanoly-phosphate (n-C12:0)  (cytosol)
   Genes: MPLDJ20_RS09080 or (MPLDJ20_RS12530 and MPLDJ20_RS09080)

2. Acyl-phosphate:glycerol-3-phosphate acyltransferase (C12:0) (APG3PAT120)
   Dodecanoly-phosphate (n-C12:0) + Glycerol 3-phosphate => 1-dodecanoyl-sn-glycerol 3-phosphate + H+ + Phosphate  (cytosol)
   Genes: MPLDJ20_RS20475

3. 1-tetradecanoyl-sn-glycerol 3-phosphate O-acyltransferase (n-C12:0) (AGPAT120), EC 2.3.1.51
   1-dodecanoyl-sn-glycerol 3-phosphate + Dodecanoyl-ACP (n-C12:0ACP) => Acyl carrier protein + 1,2-didodecanoyl-sn-glycerol 3-phosphate  (cytosol)
   Genes: MPLDJ20_RS25665

4. CDP-diacylglycerol synthetase (n-C12:0) (DASYN120), EC 2.7.7.41
   CTP + H+ + 1,2-didodecanoyl-sn-glycerol 3-phosphate => CDP-1,2-didodecanoylglycerol + Diphosphate  (cytosol)
   Genes: MPLDJ20_RS20655

5. Phosphatidylglycerol synthase (n-C12:0) (PGSA120), EC 2.7.8.5
   CDP-1,2-didodecanoylglycerol + Glycerol 3-phosphate => CMP + H+ + Phosphatidylglycerophosphate (didodecanoyl, n-C12:0)  (cytosol)
   Genes: MPLDJ20_RS12785 or MPLDJ20_RS23395

6. Phosphatidylserine syntase (n-C12:0) (PSSA120), EC 2.7.8.8
   CDP-1,2-didodecanoylglycerol + L-Serine => CMP + H+ + Phosphatidylserine (didodecanoyl, n-C12:0)  (cytosol)
   Genes: MPLDJ20_RS00525

7. Phosphatidylserine decarboxylase (n-C12:0) (PSD120), EC 4.1.1.65
   H+ + Phosphatidylserine (didodecanoyl, n-C12:0) => CO2 + Phosphatidylethanolamine (didodecanoyl, n-C12:0)  (cytosol)

8. Acyl-(acyl carrier protein):phosphate acyltransferase (C14:0) (ACPPAT140)
   H+ + Myristoyl-ACP (n-C14:0ACP) + Phosphate => Acyl carrier protein + Tetradecanoyl-phosphate (n-C14:0)  (cytosol)
   Genes: MPLDJ20_RS09080 or (MPLDJ20_RS12530 and MPLDJ20_RS09080)

9. Acyl-phosphate:glycerol-3-phosphate acyltransferase (C14:0) (APG3PAT140)
   Glycerol 3-phosphate + Tetradecanoyl-phosphate (n-C14:0) => 1-tetradecanoyl-sn-glycerol 3-phosphate + H+ + Phosphate  (cytosol)
   Genes: MPLDJ20_RS20475

10. 1-tetradecanoyl-sn-glycerol 3-phosphate O-acyltransferase (n-C14:0) (AGPAT140), EC 2.3.1.51
   1-tetradecanoyl-sn-glycerol 3-phosphate + Myristoyl-ACP (n-C14:0ACP) => Acyl carrier protein + 1,2-ditetradecanoyl-sn-glycerol 3-phosphate  (cytosol)
   Genes: MPLDJ20_RS25665

11. CDP-diacylglycerol synthetase (n-C14:0) (DASYN140), EC 2.7.7.41
   CTP + H+ + 1,2-ditetradecanoyl-sn-glycerol 3-phosphate => CDP-1,2-ditetradecanoylglycerol + Diphosphate  (cytosol)
   Genes: MPLDJ20_RS20655

12. Phosphatidylglycerol synthase (n-C14:0) (PGSA140)
   CDP-1,2-ditetradecanoylglycerol + Glycerol 3-phosphate => CMP + H+ + Phosphatidylglycerophosphate (ditetradecanoyl, n-C14:0)  (cytosol)
   Genes: MPLDJ20_RS12785 or MPLDJ20_RS23395

13. Phosphatidylserine syntase (n-C14:0) (PSSA140)
   CDP-1,2-ditetradecanoylglycerol + L-Serine => CMP + H+ + Phosphatidylserine (ditetradecanoyl, n-C14:0)  (cytosol)
   Genes: MPLDJ20_RS00525

14. Phosphatidylserine decarboxylase (n-C14:0) (PSD140)
   H+ + Phosphatidylserine (ditetradecanoyl, n-C14:0) => CO2 + Phosphatidylethanolamine (ditetradecanoyl, n-C14:0)  (cytosol)

15. Acyl-(acyl carrier protein):phosphate acyltransferase (C14:1) (ACPPAT141)
   H+ + Phosphate + Cis-tetradec-7-enoyl-[acyl-carrier protein] (n-C14:1) => Acyl carrier protein + Tetradecanoyl-phosphate (n-C14:1)  (cytosol)
   Genes: MPLDJ20_RS09080 or (MPLDJ20_RS12530 and MPLDJ20_RS09080)

16. Acyl-phosphate:glycerol-3-phosphate acyltransferase (C14:1) (APG3PAT141)
   Glycerol 3-phosphate + Tetradecanoyl-phosphate (n-C14:1) => 1-tetradec-7-enoyl-sn-glycerol 3-phosphate + H+ + Phosphate  (cytosol)
   Genes: MPLDJ20_RS20475

17. 1-tetradec-7-enoyl-sn-glycerol 3-phosphate O-acyltransferase (n-C14:1) (AGPAT141), EC 2.3.1.51
   1-tetradec-7-enoyl-sn-glycerol 3-phosphate + Cis-tetradec-7-enoyl-[acyl-carrier protein] (n-C14:1) => Acyl carrier protein + 1,2-ditetradec-7-enoyl-sn-glycerol 3-phosphate  (cytosol)
   Genes: MPLDJ20_RS25665

18. CDP-diacylglycerol synthetase (n-C14:1) (DASYN141), EC 2.7.7.41
   CTP + H+ + 1,2-ditetradec-7-enoyl-sn-glycerol 3-phosphate => CDP-1,2-ditetradec-7-enoylglycerol + Diphosphate  (cytosol)
   Genes: MPLDJ20_RS20655

19. Phosphatidylglycerol synthase (n-C14:1) (PGSA141)
   CDP-1,2-ditetradec-7-enoylglycerol + Glycerol 3-phosphate => CMP + H+ + Phosphatidylglycerophosphate (ditetradec-7-enoyl, n-C14:1)  (cytosol)
   Genes: MPLDJ20_RS12785 or MPLDJ20_RS23395

20. Phosphatidylserine syntase (n-C14:1) (PSSA141)
   CDP-1,2-ditetradec-7-enoylglycerol + L-Serine => CMP + H+ + Phosphatidylserine (ditetradec-7-enoyl, n-C14:1)  (cytosol)

21. Phosphatidylserine decarboxylase (n-C14:1) (PSD141)
   H+ + Phosphatidylserine (ditetradec-7-enoyl, n-C14:1) => CO2 + Phosphatidylethanolamine (ditetradec-7-enoyl, n-C14:1)  (cytosol)

22. Acyl-(acyl carrier protein):phosphate acyltransferase (C16:0) (ACPPAT160)
   H+ + Palmitoyl-ACP (n-C16:0ACP) + Phosphate => Acyl carrier protein + Hexadecanoyl-phosphate (n-C16:0)  (cytosol)
   Genes: MPLDJ20_RS09080 or (MPLDJ20_RS12530 and MPLDJ20_RS09080)

23. Acyl-phosphate:glycerol-3-phosphate acyltransferase (C16:0) (APG3PAT160)
   Glycerol 3-phosphate + Hexadecanoyl-phosphate (n-C16:0) => 1-hexadecanoyl-sn-glycerol 3-phosphate + H+ + Phosphate  (cytosol)
   Genes: MPLDJ20_RS20475

24. 1-hexadecanoyl-sn-glycerol 3-phosphate O-acyltransferase (n-C16:0) (AGPAT160), EC 2.3.1.51
   1-hexadecanoyl-sn-glycerol 3-phosphate + Palmitoyl-ACP (n-C16:0ACP) => Acyl carrier protein + 1,2-dihexadecanoyl-sn-glycerol 3-phosphate  (cytosol)
   Genes: MPLDJ20_RS25665

25. CDP-diacylglycerol synthetase (n-C16:0) (DASYN160), EC 2.7.7.41
   CTP + H+ + 1,2-dihexadecanoyl-sn-glycerol 3-phosphate => CDP-1,2-dihexadecanoylglycerol + Diphosphate  (cytosol)
   Genes: MPLDJ20_RS20655

26. Phosphatidylglycerol synthase (n-C16:0) (PGSA160), EC 2.7.8.5
   CDP-1,2-dihexadecanoylglycerol + Glycerol 3-phosphate => CMP + H+ + Phosphatidylglycerophosphate (dihexadecanoyl, n-C16:0)  (cytosol)
   Genes: MPLDJ20_RS12785 or MPLDJ20_RS23395

27. Phosphatidylserine syntase (n-C16:0) (PSSA160), EC 2.7.8.8
   CDP-1,2-dihexadecanoylglycerol + L-Serine => CMP + H+ + Phosphatidylserine (dihexadecanoyl, n-C16:0)  (cytosol)
   Genes: MPLDJ20_RS00525 or MPLDJ20_RS12400

28. Phosphatidylserine decarboxylase (n-C16:0) (PSD160), EC 4.1.1.65
   H+ + Phosphatidylserine (dihexadecanoyl, n-C16:0) => CO2 + Phosphatidylethanolamine (dihexadecanoyl, n-C16:0)  (cytosol)
   Genes: MPLDJ20_RS12395

29. Phosphatidate phosphatase (n-C16:0) (PAPA160), EC 3.1.3.4
   H2O + 1,2-dihexadecanoyl-sn-glycerol 3-phosphate => 1,2-Diacyl-sn-glycerol (dihexadecanoyl, n-C16:0) + Phosphate  (cytosol)
   Genes: MPLDJ20_RS23610

30. Diacylglycerol kinase (n-C16:0) (DAGK160), EC 2.7.1.107
   1,2-Diacyl-sn-glycerol (dihexadecanoyl, n-C16:0) + ATP => ADP + H+ + 1,2-dihexadecanoyl-sn-glycerol 3-phosphate  (cytosol)
   Genes: MPLDJ20_RS04375 or MPLDJ20_RS26955

31. Acyl-(acyl carrier protein):phosphate acyltransferase (C16:1) (ACPPAT161)
   H+ + Cis-hexadec-9-enoyl-[acyl-carrier protein] (n-C16:1) + Phosphate => Acyl carrier protein + Hexadecanoyl-phosphate (n-C16:1)  (cytosol)
   Genes: MPLDJ20_RS09080 or (MPLDJ20_RS12530 and MPLDJ20_RS09080)

32. Acyl-phosphate:glycerol-3-phosphate acyltransferase (C16:1) (APG3PAT161)
   Glycerol 3-phosphate + Hexadecanoyl-phosphate (n-C16:1) => 1-hexadec-9-enoyl-sn-glycerol 3-phosphate + H+ + Phosphate  (cytosol)
   Genes: MPLDJ20_RS20475

33. 1-hexadec-7-enoyl-sn-glycerol 3-phosphate O-acyltransferase (n-C16:1) (AGPAT161), EC 2.3.1.51
   1-hexadec-9-enoyl-sn-glycerol 3-phosphate + Cis-hexadec-9-enoyl-[acyl-carrier protein] (n-C16:1) => Acyl carrier protein + 1,2-dihexadec-9-enoyl-sn-glycerol 3-phosphate  (cytosol)
   Genes: MPLDJ20_RS25665

34. CDP-diacylglycerol synthetase (n-C16:1) (DASYN161), EC 2.7.7.41
   CTP + H+ + 1,2-dihexadec-9-enoyl-sn-glycerol 3-phosphate => CDP-1,2-dihexadec-9-enoylglycerol + Diphosphate  (cytosol)
   Genes: MPLDJ20_RS20655

35. Phosphatidylglycerol synthase (n-C16:1) (PGSA161), EC 2.7.8.5
   CDP-1,2-dihexadec-9-enoylglycerol + Glycerol 3-phosphate => CMP + H+ + Phosphatidylglycerophosphate (dihexadec-9-enoyl, n-C16:1)  (cytosol)
   Genes: MPLDJ20_RS12785 or MPLDJ20_RS23395

36. Phosphatidylserine syntase (n-C16:1) (PSSA161), EC 2.7.8.8
   CDP-1,2-dihexadec-9-enoylglycerol + L-Serine => CMP + H+ + Phosphatidylserine (dihexadec-9-enoyl, n-C16:1)  (cytosol)
   Genes: MPLDJ20_RS00525

37. Phosphatidylserine decarboxylase (n-C16:1) (PSD161), EC 4.1.1.65
   H+ + Phosphatidylserine (dihexadec-9-enoyl, n-C16:1) => CO2 + Phosphatidylethanolamine (dihexadec-9enoyl, n-C16:1)  (cytosol)

38. Acyl-(acyl carrier protein):phosphate acyltransferase (C18:0) (ACPPAT180)
   H+ + Octadecanoyl-ACP (n-C18:0ACP) + Phosphate => Acyl carrier protein + Octadecanoyl-phosphate (n-C18:0)  (cytosol)
   Genes: MPLDJ20_RS09080 or (MPLDJ20_RS12530 and MPLDJ20_RS09080)

39. Acyl-phosphate:glycerol-3-phosphate acyltransferase (C18:0) (APG3PAT180)
   Glycerol 3-phosphate + Octadecanoyl-phosphate (n-C18:0) => 1-octadecanoyl-sn-glycerol 3-phosphate + H+ + Phosphate  (cytosol)
   Genes: MPLDJ20_RS20475

40. 1-octadecanoyl-sn-glycerol 3-phosphate O-acyltransferase (n-C18:0) (AGPAT180), EC 2.3.1.51
   1-octadecanoyl-sn-glycerol 3-phosphate + Octadecanoyl-ACP (n-C18:0ACP) => Acyl carrier protein + 1,2-dioctadecanoyl-sn-glycerol 3-phosphate  (cytosol)
   Genes: MPLDJ20_RS25665

41. CDP-diacylglycerol synthetase (n-C18:0) (DASYN180), EC 2.7.7.41
   CTP + H+ + 1,2-dioctadecanoyl-sn-glycerol 3-phosphate => CDP-1,2-dioctadecanoylglycerol + Diphosphate  (cytosol)
   Genes: MPLDJ20_RS20655

42. Phosphatidylglycerol synthase (n-C18:0) (PGSA180), EC 2.7.8.5
   CDP-1,2-dioctadecanoylglycerol + Glycerol 3-phosphate => CMP + H+ + Phosphatidylglycerophosphate (dioctadecanoyl, n-C18:0)  (cytosol)
   Genes: MPLDJ20_RS12785 or MPLDJ20_RS23395

43. Phosphatidylserine syntase (n-C18:0) (PSSA180), EC 2.7.8.8
   CDP-1,2-dioctadecanoylglycerol + L-Serine => CMP + H+ + Phosphatidylserine (dioctadecanoyl, n-C18:0)  (cytosol)
   Genes: MPLDJ20_RS00525 or MPLDJ20_RS12400

44. Phosphatidylserine decarboxylase (n-C18:0) (PSD180), EC 4.1.1.65
   H+ + Phosphatidylserine (dioctadecanoyl, n-C18:0) => CO2 + Phosphatidylethanolamine (dioctadecanoyl, n-C18:0)  (cytosol)
   Genes: MPLDJ20_RS12395

45. Acyl-(acyl carrier protein):phosphate acyltransferase (C18:1) (ACPPAT181)
   H+ + Cis-octadec-11-enoyl-[acyl-carrier protein] (n-C18:1) + Phosphate => Acyl carrier protein + Octadecanoyl-phosphate (n-C18:1)  (cytosol)
   Genes: MPLDJ20_RS09080 or (MPLDJ20_RS12530 and MPLDJ20_RS09080)

46. Acyl-phosphate:glycerol-3-phosphate acyltransferase (C18:1) (APG3PAT181)
   Glycerol 3-phosphate + Octadecanoyl-phosphate (n-C18:1) => 1-octadec-11-enoyl-sn-glycerol 3-phosphate + H+ + Phosphate  (cytosol)
   Genes: MPLDJ20_RS20475

47. 1-octadec-7-enoyl-sn-glycerol 3-phosphate O-acyltransferase (n-C18:1) (AGPAT181), EC 2.3.1.51
   1-octadec-11-enoyl-sn-glycerol 3-phosphate + Cis-octadec-11-enoyl-[acyl-carrier protein] (n-C18:1) => Acyl carrier protein + 1,2-dioctadec-11-enoyl-sn-glycerol 3-phosphate  (cytosol)
   Genes: MPLDJ20_RS25665

48. CDP-diacylglycerol synthetase (n-C18:1) (DASYN181), EC 2.7.7.41
   CTP + H+ + 1,2-dioctadec-11-enoyl-sn-glycerol 3-phosphate => CDP-1,2-dioctadec-11-enoylglycerol + Diphosphate  (cytosol)
   Genes: MPLDJ20_RS20655

49. Phosphatidylglycerol synthase (n-C18:1) (PGSA181), EC 2.7.8.5
   CDP-1,2-dioctadec-11-enoylglycerol + Glycerol 3-phosphate => CMP + H+ + Phosphatidylglycerophosphate (dioctadec-11-enoyl, n-C18:1)  (cytosol)
   Genes: MPLDJ20_RS12785 or MPLDJ20_RS23395

50. Phosphatidylserine syntase (n-C18:1) (PSSA181), EC 2.7.8.8
   CDP-1,2-dioctadec-11-enoylglycerol + L-Serine => CMP + H+ + Phosphatidylserine (dioctadec-11-enoyl, n-C18:1)  (cytosol)
   Genes: MPLDJ20_RS00525

51. Phosphatidylserine decarboxylase (n-C18:1) (PSD181), EC 4.1.1.65
   H+ + Phosphatidylserine (dioctadec-11-enoyl, n-C18:1) => CO2 + Phosphatidylethanolamine (dioctadec-11-enoyl, n-C18:1)  (cytosol)

52. Glycerophosphodiester phosphodiesterase (Glycerophosphocholine) (GPDDA1), EC 3.1.4.46
   Sn-Glycero-3-phosphocholine + H2O => Choline + Glycerol 3-phosphate + H+  (cytosol)
   Genes: MPLDJ20_RS08875 or MPLDJ20_RS20595

53. Glycerol-3-phosphate acyltransferase (C16:0) (G3PAT160), EC 2.3.1.15
   Glycerol 3-phosphate + Palmitoyl-ACP (n-C16:0ACP) => 1-hexadecanoyl-sn-glycerol 3-phosphate + Acyl carrier protein  (cytosol)
   Genes: MPLDJ20_RS07695

54. Glycerol-3-phosphate acyltransferase (C16:1) (G3PAT161), EC 2.3.1.15
   Glycerol 3-phosphate + Cis-hexadec-9-enoyl-[acyl-carrier protein] (n-C16:1) => 1-hexadec-9-enoyl-sn-glycerol 3-phosphate + Acyl carrier protein  (cytosol)
   Genes: MPLDJ20_RS07695

55. Glycerol-3-phosphate acyltransferase (C18:0) (G3PAT180), EC 2.3.1.15
   Glycerol 3-phosphate + Octadecanoyl-ACP (n-C18:0ACP) => 1-octadecanoyl-sn-glycerol 3-phosphate + Acyl carrier protein  (cytosol)
   Genes: MPLDJ20_RS07695

56. Glycerol-3-phosphate acyltransferase (C18:1) (G3PAT181), EC 2.3.1.15
   Glycerol 3-phosphate + Cis-octadec-11-enoyl-[acyl-carrier protein] (n-C18:1) => 1-octadec-11-enoyl-sn-glycerol 3-phosphate + Acyl carrier protein  (cytosol)
   Genes: MPLDJ20_RS07695

57. Glycerol-3-phosphate dehydrogenase (NAD) (G3PD1), EC 1.1.1.94
   Glycerol 3-phosphate + NAD+ <=> Dihydroxyacetone phosphate + H+ + NADH  (cytosol)
   Genes: MPLDJ20_RS10595 or MPLDJ20_RS32505

58. Glycerophosphodiester phosphodiesterase (Glycerophosphoserine) (GPDDA3), EC 3.1.4.46
   Glycerophosphoserine + H2O => Glycerol 3-phosphate + H+ + L-Serine  (cytosol)
   Genes: MPLDJ20_RS08875

59. Glycerophosphodiester phosphodiesterase (Glycerophosphoinositol) (GPDDA5), EC 3.1.4.44
   Sn-Glycero-3-phospho-1-inositol + H2O => Glycerol 3-phosphate + H+ + Myo-Inositol  (cytosol)
   Genes: MPLDJ20_RS08875

60. Lysophospholipase L2 (2-acylglycerophosphoethanolamine, n-C12:0) (LPLIPAL2E120)
   2-Acyl-sn-glycero-3-phosphoethanolamine (n-C12:0) + H2O => Dodecanoate (n-C12:0) + Sn-Glycero-3-phosphoethanolamine + H+  (cytosol)
   Genes: MPLDJ20_RS28510

61. 2-acyl-glycerophospho-ethanolamine acyltransferase (n-C12:0) (2AGPEAT120)
   2-Acyl-sn-glycero-3-phosphoethanolamine (n-C12:0) + ATP + Dodecanoate (n-C12:0) => AMP + Phosphatidylethanolamine (didodecanoyl, n-C12:0) + Diphosphate  (cytosol)
   Genes: MPLDJ20_RS01215 or MPLDJ20_RS14330

62. 2-acyl-glycerophospho-glycerol acyltransferase (n-C12:0) (2AGPGAT120)
   2-Acyl-sn-glycero-3-phosphoglycerol (n-C12:0) + ATP + Dodecanoate (n-C12:0) => AMP + Phosphatidylglycerol (didodecanoyl, n-C12:0) + Diphosphate  (cytosol)
   Genes: MPLDJ20_RS01215 or MPLDJ20_RS14330

63. Glycerophosphodiester phosphodiesterase (Glycerophosphoethanolamine) (GPDDA2), EC 3.1.4.46
   Sn-Glycero-3-phosphoethanolamine + H2O => Ethanolamine + Glycerol 3-phosphate + H+  (cytosol)
   Genes: MPLDJ20_RS08875 or MPLDJ20_RS20595

64. Lysophospholipase L2 (2-acylglycerophosphoethanolamine, n-C14:0) (LPLIPAL2E140)
   2-Acyl-sn-glycero-3-phosphoethanolamine (n-C14:0) + H2O => Sn-Glycero-3-phosphoethanolamine + H+ + Tetradecanoate (n-C14:0)  (cytosol)
   Genes: MPLDJ20_RS28510

65. 2-acyl-glycerophospho-ethanolamine acyltransferase (n-C14:0) (2AGPEAT140)
   2-Acyl-sn-glycero-3-phosphoethanolamine (n-C14:0) + ATP + Tetradecanoate (n-C14:0) => AMP + Phosphatidylethanolamine (ditetradecanoyl, n-C14:0) + Diphosphate  (cytosol)
   Genes: MPLDJ20_RS01215 or MPLDJ20_RS14330

66. 2-acyl-glycerophospho-glycerol acyltransferase (n-C14:0) (2AGPGAT140)
   2-Acyl-sn-glycero-3-phosphoglycerol (n-C14:0) + ATP + Tetradecanoate (n-C14:0) => AMP + Phosphatidylglycerol (ditetradecanoyl, n-C14:0) + Diphosphate  (cytosol)
   Genes: MPLDJ20_RS01215 or MPLDJ20_RS14330

67. Lysophospholipase L2 (2-acylglycerophosphoethanolamine, n-C14:1) (LPLIPAL2E141)
   2-Acyl-sn-glycero-3-phosphoethanolamine (n-C14:1) + H2O => Sn-Glycero-3-phosphoethanolamine + H+ + Tetradecenoate (n-C14:1)  (cytosol)
   Genes: MPLDJ20_RS28510

68. 2-acyl-glycerophospho-ethanolamine acyltransferase (n-C14:1) (2AGPEAT141)
   2-Acyl-sn-glycero-3-phosphoethanolamine (n-C14:1) + ATP + Tetradecenoate (n-C14:1) => AMP + Phosphatidylethanolamine (ditetradec-7-enoyl, n-C14:1) + Diphosphate  (cytosol)
   Genes: MPLDJ20_RS01215 or MPLDJ20_RS14330

69. 2-acyl-glycerophospho-glycerol acyltransferase (n-C14:1) (2AGPGAT141)
   2-Acyl-sn-glycero-3-phosphoglycerol (n-C14:1) + ATP + Tetradecenoate (n-C14:1) => AMP + Phosphatidylglycerol (ditetradec-7-enoyl, n-C14:1) + Diphosphate  (cytosol)
   Genes: MPLDJ20_RS01215 or MPLDJ20_RS14330

70. Lysophospholipase L2 (2-acylglycerophosphoethanolamine, n-C16:0) (LPLIPAL2E160), EC 3.1.1.5
   2-Acyl-sn-glycero-3-phosphoethanolamine (n-C16:0) + H2O => Sn-Glycero-3-phosphoethanolamine + H+ + Hexadecanoate (n-C16:0)  (cytosol)
   Genes: MPLDJ20_RS22770 or MPLDJ20_RS28510

71. 2-acyl-glycerophospho-ethanolamine acyltransferase (n-C16:0) (2AGPEAT160), EC 2.3.1.40
   2-Acyl-sn-glycero-3-phosphoethanolamine (n-C16:0) + ATP + Hexadecanoate (n-C16:0) => AMP + Phosphatidylethanolamine (dihexadecanoyl, n-C16:0) + Diphosphate  (cytosol)
   Genes: MPLDJ20_RS01215 or MPLDJ20_RS14330

72. 2-acyl-glycerophospho-glycerol acyltransferase (n-C16:0) (2AGPGAT160)
   2-Acyl-sn-glycero-3-phosphoglycerol (n-C16:0) + ATP + Hexadecanoate (n-C16:0) => AMP + Phosphatidylglycerol (dihexadecanoyl, n-C16:0) + Diphosphate  (cytosol)
   Genes: MPLDJ20_RS01215 or MPLDJ20_RS14330

73. Lysophospholipase L2 (2-acylglycerophosphoethanolamine, n-C16:1) (LPLIPAL2E161)
   2-Acyl-sn-glycero-3-phosphoethanolamine (n-C16:1) + H2O => Sn-Glycero-3-phosphoethanolamine + H+ + Hexadecenoate (n-C16:1)  (cytosol)
   Genes: MPLDJ20_RS28510

74. 2-acyl-glycerophospho-ethanolamine acyltransferase (n-C16:1) (2AGPEAT161)
   2-Acyl-sn-glycero-3-phosphoethanolamine (n-C16:1) + ATP + Hexadecenoate (n-C16:1) => AMP + Phosphatidylethanolamine (dihexadec-9enoyl, n-C16:1) + Diphosphate  (cytosol)
   Genes: MPLDJ20_RS01215 or MPLDJ20_RS14330

75. 2-acyl-glycerophospho-glycerol acyltransferase (n-C16:1) (2AGPGAT161)
   2-Acyl-sn-glycero-3-phosphoglycerol (n-C16:1) + ATP + Hexadecenoate (n-C16:1) => AMP + Phosphatidylglycerol (dihexadec-9-enoyl, n-C16:1) + Diphosphate  (cytosol)
   Genes: MPLDJ20_RS01215 or MPLDJ20_RS14330

76. Lysophospholipase L2 (2-acylglycerophosphoethanolamine, n-C18:0) (LPLIPAL2E180), EC 3.1.1.5
   2-Acyl-sn-glycero-3-phosphoethanolamine (n-C18:0) + H2O => Sn-Glycero-3-phosphoethanolamine + H+ + Octadecanoate (n-C18:0)  (cytosol)
   Genes: MPLDJ20_RS22770 or MPLDJ20_RS28510

77. 2-acyl-glycerophospho-ethanolamine acyltransferase (n-C18:0) (2AGPEAT180), EC 2.3.1.40
   2-Acyl-sn-glycero-3-phosphoethanolamine (n-C18:0) + ATP + Octadecanoate (n-C18:0) => AMP + Phosphatidylethanolamine (dioctadecanoyl, n-C18:0) + Diphosphate  (cytosol)
   Genes: MPLDJ20_RS01215 or MPLDJ20_RS14330

78. 2-acyl-glycerophospho-glycerol acyltransferase (n-C18:0) (2AGPGAT180)
   2-Acyl-sn-glycero-3-phosphoglycerol (n-C18:0) + ATP + Octadecanoate (n-C18:0) => AMP + Phosphatidylglycerol (dioctadecanoyl, n-C18:0) + Diphosphate  (cytosol)
   Genes: MPLDJ20_RS01215 or MPLDJ20_RS14330

79. Lysophospholipase L2 (2-acylglycerophosphoethanolamine, n-C18:1) (LPLIPAL2E181)
   2-Acyl-sn-glycero-3-phosphoethanolamine (n-C18:1) + H2O => Sn-Glycero-3-phosphoethanolamine + H+ + Octadecenoate (n-C18:1)  (cytosol)
   Genes: MPLDJ20_RS28510

80. 2-acyl-glycerophospho-ethanolamine acyltransferase (n-C18:1) (2AGPEAT181)
   2-Acyl-sn-glycero-3-phosphoethanolamine (n-C18:1) + ATP + Octadecenoate (n-C18:1) => AMP + Phosphatidylethanolamine (dioctadec-11-enoyl, n-C18:1) + Diphosphate  (cytosol)
   Genes: MPLDJ20_RS01215 or MPLDJ20_RS14330

81. 2-acyl-glycerophospho-glycerol acyltransferase (n-C18:1) (2AGPGAT181)
   2-Acyl-sn-glycero-3-phosphoglycerol (n-C18:1) + ATP + Octadecenoate (n-C18:1) => AMP + Phosphatidylglycerol (dioctadec-11-enoyl, n-C18:1) + Diphosphate  (cytosol)
   Genes: MPLDJ20_RS01215 or MPLDJ20_RS14330

82. Lysophospholipase L2 (2-acylglycerophosphoglycerol, n-C12:0) (LPLIPAL2G120)
   2-Acyl-sn-glycero-3-phosphoglycerol (n-C12:0) + H2O => Dodecanoate (n-C12:0) + Glycerophosphoglycerol + H+  (cytosol)
   Genes: MPLDJ20_RS28510

83. Glycerophosphodiester phosphodiesterase (Glycerophosphoglycerol) (GPDDA4), EC 3.1.4.46
   Glycerophosphoglycerol + H2O => Glycerol + Glycerol 3-phosphate + H+  (cytosol)
   Genes: MPLDJ20_RS08875

84. Lysophospholipase L2 (2-acylglycerophosphoglycerol, n-C14:0) (LPLIPAL2G140)
   2-Acyl-sn-glycero-3-phosphoglycerol (n-C14:0) + H2O => Glycerophosphoglycerol + H+ + Tetradecanoate (n-C14:0)  (cytosol)
   Genes: MPLDJ20_RS28510

85. Lysophospholipase L2 (2-acylglycerophosphoglycerol, n-C14:1) (LPLIPAL2G141)
   2-Acyl-sn-glycero-3-phosphoglycerol (n-C14:1) + H2O => Glycerophosphoglycerol + H+ + Tetradecenoate (n-C14:1)  (cytosol)
   Genes: MPLDJ20_RS28510

86. Lysophospholipase L2 (2-acylglycerophosphoglycerol, n-C16:0) (LPLIPAL2G160)
   2-Acyl-sn-glycero-3-phosphoglycerol (n-C16:0) + H2O => Glycerophosphoglycerol + H+ + Hexadecanoate (n-C16:0)  (cytosol)
   Genes: MPLDJ20_RS28510

87. Lysophospholipase L2 (2-acylglycerophosphoglycerol, n-C16:1) (LPLIPAL2G161)
   2-Acyl-sn-glycero-3-phosphoglycerol (n-C16:1) + H2O => Glycerophosphoglycerol + H+ + Hexadecenoate (n-C16:1)  (cytosol)
   Genes: MPLDJ20_RS28510

88. Lysophospholipase L2 (2-acylglycerophosphoglycerol, n-C18:0) (LPLIPAL2G180)
   2-Acyl-sn-glycero-3-phosphoglycerol (n-C18:0) + H2O => Glycerophosphoglycerol + H+ + Octadecanoate (n-C18:0)  (cytosol)
   Genes: MPLDJ20_RS28510

89. Lysophospholipase L2 (2-acylglycerophosphoglycerol, n-C18:1) (LPLIPAL2G181)
   2-Acyl-sn-glycero-3-phosphoglycerol (n-C18:1) + H2O => Glycerophosphoglycerol + H+ + Octadecenoate (n-C18:1)  (cytosol)
   Genes: MPLDJ20_RS28510

90. Phosphatidylglycerol phosphate phosphatase (periplasm, n-C14:0) (PGPP120pp), EC 3.1.3.27
   H2O + Phosphatidylglycerophosphate (didodecanoyl, n-C12:0) => Phosphatidylglycerol (didodecanoyl, n-C12:0) + Phosphate  (periplasm)

91. Cardiolipin synthase (periplasmic, n-C12:0) (CLPNS120pp)
   2 Phosphatidylglycerol (didodecanoyl, n-C12:0) <=> Cardiolipin (tetradodecanoyl, n-C12:0) + Glycerol  (periplasm)
   Genes: MPLDJ20_RS18970 or MPLDJ20_RS33250 or MPLDJ20_RS23260

92. Cardiolipin hydrolase (periplasm, n-C12:0) (CLPNH120pp)
   Cardiolipin (tetradodecanoyl, n-C12:0) + H2O => H+ + 1,2-didodecanoyl-sn-glycerol 3-phosphate + Phosphatidylglycerol (didodecanoyl, n-C12:0)  (periplasm)

93. Phospholipase A2 (phosphatidate, n-C12:0) (periplasm) (PLIPA2A120pp), EC 3.1.1.4
   H2O + 1,2-didodecanoyl-sn-glycerol 3-phosphate => 1-dodecanoyl-sn-glycerol 3-phosphate + Dodecanoate (n-C12:0) + H+  (periplasm)

94. Lysophospholipase L1 (2-acylglycerophosphotidate, n-C12:0) (periplasm) (LPLIPAL1A120pp), EC 3.1.1.5
   1-dodecanoyl-sn-glycerol 3-phosphate + H2O => Dodecanoate (n-C12:0) + Glycerol 3-phosphate + H+  (periplasm)
   Genes: MPLDJ20_RS22335

95. Phospholipase A1 (phosphatidylglycerol, n-C12:0) (periplasm) (PLIPA1G120pp)
   H2O + Phosphatidylglycerol (didodecanoyl, n-C12:0) => 2-Acyl-sn-glycero-3-phosphoglycerol (n-C12:0) + Dodecanoate (n-C12:0) + H+  (periplasm)

96. Phospholipase A2 (phosphatidylglycerol, n-C12:0) (periplasm) (PLIPA2G120pp)
   H2O + Phosphatidylglycerol (didodecanoyl, n-C12:0) => 1-Acyl-sn-glycero-3-phosphoglycerol (n-C12:0) + Dodecanoate (n-C12:0) + H+  (periplasm)

97. Lysophospholipase L1 (2-acylglycerophosphoglycerol, n-C12:0) (periplasm) (LPLIPAL1G120pp)
   1-Acyl-sn-glycero-3-phosphoglycerol (n-C12:0) + H2O => Dodecanoate (n-C12:0) + Glycerophosphoglycerol + H+  (periplasm)
   Genes: MPLDJ20_RS22335

98. Cardiolipin synthase (periplasmic, n-C14:0) (CLPNS140pp)
   2 Phosphatidylglycerol (ditetradecanoyl, n-C14:0) <=> Cardiolipin (tetratetradecanoyl, n-C14:0) + Glycerol  (periplasm)
   Genes: MPLDJ20_RS18970 or MPLDJ20_RS23260

99. Cardiolipin hydrolase (periplasm, n-C14:0) (CLPNH140pp)
   Cardiolipin (tetratetradecanoyl, n-C14:0) + H2O => H+ + 1,2-ditetradecanoyl-sn-glycerol 3-phosphate + Phosphatidylglycerol (ditetradecanoyl, n-C14:0)  (periplasm)

100. Phospholipase A2 (phosphatidate, n-C14:0) (periplasm) (PLIPA2A140pp), EC 3.1.1.4
   H2O + 1,2-ditetradecanoyl-sn-glycerol 3-phosphate => 1-tetradecanoyl-sn-glycerol 3-phosphate + H+ + Tetradecanoate (n-C14:0)  (periplasm)

101. Lysophospholipase L1 (2-acylglycerophosphotidate, n-C14:0) (periplasm) (LPLIPAL1A140pp), EC 3.1.1.5
   1-tetradecanoyl-sn-glycerol 3-phosphate + H2O => Glycerol 3-phosphate + H+ + Tetradecanoate (n-C14:0)  (periplasm)
   Genes: MPLDJ20_RS22335

102. Phospholipase A1 (phosphatidylglycerol, n-C14:0) (periplasm) (PLIPA1G140pp)
   H2O + Phosphatidylglycerol (ditetradecanoyl, n-C14:0) => 2-Acyl-sn-glycero-3-phosphoglycerol (n-C14:0) + H+ + Tetradecanoate (n-C14:0)  (periplasm)

103. Cardiolipin synthase (periplasmic, n-C14:1) (CLPNS141pp)
   2 Phosphatidylglycerol (ditetradec-7-enoyl, n-C14:1) <=> Cardiolipin (tetratetradec-7-enoyl, n-C14:1) + Glycerol  (periplasm)
   Genes: MPLDJ20_RS18970 or MPLDJ20_RS23260

104. Cardiolipin hydrolase (periplasm, n-C14:1) (CLPNH141pp)
   Cardiolipin (tetratetradec-7-enoyl, n-C14:1) + H2O => H+ + 1,2-ditetradec-7-enoyl-sn-glycerol 3-phosphate + Phosphatidylglycerol (ditetradec-7-enoyl, n-C14:1)  (periplasm)

105. Phospholipase A2 (phosphatidate, n-C14:1) (periplasm) (PLIPA2A141pp), EC 3.1.1.4
   H2O + 1,2-ditetradec-7-enoyl-sn-glycerol 3-phosphate => 1-tetradec-7-enoyl-sn-glycerol 3-phosphate + H+ + Tetradecenoate (n-C14:1)  (periplasm)

106. Lysophospholipase L1 (2-acylglycerophosphotidate, n-C14:1) (periplasm) (LPLIPAL1A141pp), EC 3.1.1.5
   1-tetradec-7-enoyl-sn-glycerol 3-phosphate + H2O => Glycerol 3-phosphate + H+ + Tetradecenoate (n-C14:1)  (periplasm)
   Genes: MPLDJ20_RS22335

107. Phospholipase A1 (phosphatidylglycerol, n-C14:1) (periplasm) (PLIPA1G141pp)
   H2O + Phosphatidylglycerol (ditetradec-7-enoyl, n-C14:1) => 2-Acyl-sn-glycero-3-phosphoglycerol (n-C14:1) + H+ + Tetradecenoate (n-C14:1)  (periplasm)

108. Cardiolipin synthase (periplasmic, n-C16:0) (CLPNS160pp)
   2 Phosphatidylglycerol (dihexadecanoyl, n-C16:0) <=> Cardiolipin (tetrahexadecanoyl, n-C16:0) + Glycerol  (periplasm)
   Genes: MPLDJ20_RS18970 or MPLDJ20_RS33250 or MPLDJ20_RS23260

109. Cardiolipin hydrolase (periplasm, n-C16:0) (CLPNH160pp)
   Cardiolipin (tetrahexadecanoyl, n-C16:0) + H2O => H+ + 1,2-dihexadecanoyl-sn-glycerol 3-phosphate + Phosphatidylglycerol (dihexadecanoyl, n-C16:0)  (periplasm)

110. Phospholipase A2 (phosphatidate, n-C16:0) (periplasm) (PLIPA2A160pp), EC 3.1.1.4
   H2O + 1,2-dihexadecanoyl-sn-glycerol 3-phosphate => 1-hexadecanoyl-sn-glycerol 3-phosphate + H+ + Hexadecanoate (n-C16:0)  (periplasm)

111. Lysophospholipase L1 (2-acylglycerophosphotidate, n-C16:0) (periplasm) (LPLIPAL1A160pp), EC 3.1.1.5
   1-hexadecanoyl-sn-glycerol 3-phosphate + H2O => Glycerol 3-phosphate + H+ + Hexadecanoate (n-C16:0)  (periplasm)
   Genes: MPLDJ20_RS22335

112. Phospholipase A1 (phosphatidylglycerol, n-C16:0) (periplasm) (PLIPA1G160pp)
   H2O + Phosphatidylglycerol (dihexadecanoyl, n-C16:0) => 2-Acyl-sn-glycero-3-phosphoglycerol (n-C16:0) + H+ + Hexadecanoate (n-C16:0)  (periplasm)

113. Cardiolipin synthase (periplasmic, n-C16:1) (CLPNS161pp)
   2 Phosphatidylglycerol (dihexadec-9-enoyl, n-C16:1) <=> Cardiolipin (tetrahexadec-9-enoyl, n-C16:1) + Glycerol  (periplasm)
   Genes: MPLDJ20_RS18970 or MPLDJ20_RS33250 or MPLDJ20_RS23260

114. Cardiolipin hydrolase (periplasm, n-C16:1) (CLPNH161pp)
   Cardiolipin (tetrahexadec-9-enoyl, n-C16:1) + H2O => H+ + 1,2-dihexadec-9-enoyl-sn-glycerol 3-phosphate + Phosphatidylglycerol (dihexadec-9-enoyl, n-C16:1)  (periplasm)

115. Phospholipase A2 (phosphatidate, n-C16:1) (periplasm) (PLIPA2A161pp)
   H2O + 1,2-dihexadec-9-enoyl-sn-glycerol 3-phosphate => 1-hexadec-9-enoyl-sn-glycerol 3-phosphate + H+ + Hexadecenoate (n-C16:1)  (periplasm)

116. Lysophospholipase L1 (2-acylglycerophosphotidate, n-C16:1) (periplasm) (LPLIPAL1A161pp)
   1-hexadec-9-enoyl-sn-glycerol 3-phosphate + H2O => Glycerol 3-phosphate + H+ + Hexadecenoate (n-C16:1)  (periplasm)
   Genes: MPLDJ20_RS22335

117. Phospholipase A1 (phosphatidylglycerol, n-C16:1) (periplasm) (PLIPA1G161pp)
   H2O + Phosphatidylglycerol (dihexadec-9-enoyl, n-C16:1) => 2-Acyl-sn-glycero-3-phosphoglycerol (n-C16:1) + H+ + Hexadecenoate (n-C16:1)  (periplasm)

118. Cardiolipin synthase (periplasmic, n-C18:0) (CLPNS180pp)
   2 Phosphatidylglycerol (dioctadecanoyl, n-C18:0) <=> Cardiolipin (tetraoctadecanoyl, n-C18:0) + Glycerol  (periplasm)
   Genes: MPLDJ20_RS18970 or MPLDJ20_RS33250 or MPLDJ20_RS23260

119. Cardiolipin hydrolase (periplasm, n-C18:0) (CLPNH180pp)
   Cardiolipin (tetraoctadecanoyl, n-C18:0) + H2O => H+ + 1,2-dioctadecanoyl-sn-glycerol 3-phosphate + Phosphatidylglycerol (dioctadecanoyl, n-C18:0)  (periplasm)

120. Phospholipase A2 (phosphatidate, n-C18:0) (periplasm) (PLIPA2A180pp), EC 3.1.1.4
   H2O + 1,2-dioctadecanoyl-sn-glycerol 3-phosphate => 1-octadecanoyl-sn-glycerol 3-phosphate + H+ + Octadecanoate (n-C18:0)  (periplasm)

121. Lysophospholipase L1 (2-acylglycerophosphotidate, n-C18:0) (periplasm) (LPLIPAL1A180pp), EC 3.1.1.5
   1-octadecanoyl-sn-glycerol 3-phosphate + H2O => Glycerol 3-phosphate + H+ + Octadecanoate (n-C18:0)  (periplasm)
   Genes: MPLDJ20_RS22335

122. Phospholipase A1 (phosphatidylglycerol, n-C18:0) (periplasm) (PLIPA1G180pp)
   H2O + Phosphatidylglycerol (dioctadecanoyl, n-C18:0) => 2-Acyl-sn-glycero-3-phosphoglycerol (n-C18:0) + H+ + Octadecanoate (n-C18:0)  (periplasm)

123. Cardiolipin synthase (periplasmic, n-C18:1) (CLPNS181pp)
   2 Phosphatidylglycerol (dioctadec-11-enoyl, n-C18:1) <=> Cardiolipin (tetraoctadec-11-enoyl, n-C18:1) + Glycerol  (periplasm)
   Genes: MPLDJ20_RS18970 or MPLDJ20_RS33250 or MPLDJ20_RS23260

124. Cardiolipin hydrolase (periplasm, n-C18:1) (CLPNH181pp)
   Cardiolipin (tetraoctadec-11-enoyl, n-C18:1) + H2O => H+ + 1,2-dioctadec-11-enoyl-sn-glycerol 3-phosphate + Phosphatidylglycerol (dioctadec-11-enoyl, n-C18:1)  (periplasm)

125. Phospholipase A2 (phosphatidate, n-C18:1) (periplasm) (PLIPA2A181pp)
   H2O + 1,2-dioctadec-11-enoyl-sn-glycerol 3-phosphate => 1-octadec-11-enoyl-sn-glycerol 3-phosphate + H+ + Octadecenoate (n-C18:1)  (periplasm)

126. Lysophospholipase L1 (2-acylglycerophosphotidate, n-C18:1) (periplasm) (LPLIPAL1A181pp)
   1-octadec-11-enoyl-sn-glycerol 3-phosphate + H2O => Glycerol 3-phosphate + H+ + Octadecenoate (n-C18:1)  (periplasm)
   Genes: MPLDJ20_RS22335

127. Phospholipase A1 (phosphatidylglycerol, n-C18:1) (periplasm) (PLIPA1G181pp)
   H2O + Phosphatidylglycerol (dioctadec-11-enoyl, n-C18:1) => 2-Acyl-sn-glycero-3-phosphoglycerol (n-C18:1) + H+ + Octadecenoate (n-C18:1)  (periplasm)

128. Phosphatidylglycerol phosphate phosphatase (periplasm, n-C14:0) (PGPP140pp)
   H2O + Phosphatidylglycerophosphate (ditetradecanoyl, n-C14:0) => Phosphatidylglycerol (ditetradecanoyl, n-C14:0) + Phosphate  (periplasm)

129. Phosphatidylglycerol phosphate phosphatase (periplasm, n-C14:1) (PGPP141pp)
   H2O + Phosphatidylglycerophosphate (ditetradec-7-enoyl, n-C14:1) => Phosphatidylglycerol (ditetradec-7-enoyl, n-C14:1) + Phosphate  (periplasm)

130. Phosphatidylglycerol phosphate phosphatase (periplasm, n-C16:0) (PGPP160pp), EC 3.1.3.27
   H2O + Phosphatidylglycerophosphate (dihexadecanoyl, n-C16:0) => Phosphatidylglycerol (dihexadecanoyl, n-C16:0) + Phosphate  (periplasm)

131. Phosphatidylglycerol phosphate phosphatase (periplasm, n-C16:1) (PGPP161pp), EC 3.1.3.27
   H2O + Phosphatidylglycerophosphate (dihexadec-9-enoyl, n-C16:1) => Phosphatidylglycerol (dihexadec-9-enoyl, n-C16:1) + Phosphate  (periplasm)

132. Phosphatidylglycerol phosphate phosphatase (periplasm, n-C18:0) (PGPP180pp), EC 3.1.3.27
   H2O + Phosphatidylglycerophosphate (dioctadecanoyl, n-C18:0) => Phosphatidylglycerol (dioctadecanoyl, n-C18:0) + Phosphate  (periplasm)

133. Phosphatidylglycerol phosphate phosphatase (periplasm, n-C18:1) (PGPP181pp), EC 3.1.3.27
   H2O + Phosphatidylglycerophosphate (dioctadec-11-enoyl, n-C18:1) => Phosphatidylglycerol (dioctadec-11-enoyl, n-C18:1) + Phosphate  (periplasm)

134. Phospholipase A1 (phosphatidylethanolamine, n-C12:0) (periplasm) (PLIPA1E120pp)
   H2O + Phosphatidylethanolamine (didodecanoyl, n-C12:0) => 2-Acyl-sn-glycero-3-phosphoethanolamine (n-C12:0) + Dodecanoate (n-C12:0) + H+  (periplasm)

135. Phospholipase A1 (phosphatidylethanolamine, n-C14:0) (periplasm) (PLIPA1E140pp)
   H2O + Phosphatidylethanolamine (ditetradecanoyl, n-C14:0) => 2-Acyl-sn-glycero-3-phosphoethanolamine (n-C14:0) + H+ + Tetradecanoate (n-C14:0)  (periplasm)

136. Phospholipase A1 (phosphatidylethanolamine, n-C14:1) (periplasm) (PLIPA1E141pp)
   H2O + Phosphatidylethanolamine (ditetradec-7-enoyl, n-C14:1) => 2-Acyl-sn-glycero-3-phosphoethanolamine (n-C14:1) + H+ + Tetradecenoate (n-C14:1)  (periplasm)

137. Phospholipase A1 (phosphatidylethanolamine, n-C16:1) (periplasm) (PLIPA1E161pp)
   H2O + Phosphatidylethanolamine (dihexadec-9enoyl, n-C16:1) => 2-Acyl-sn-glycero-3-phosphoethanolamine (n-C16:1) + H+ + Hexadecenoate (n-C16:1)  (periplasm)

138. Phospholipase A1 (phosphatidylethanolamine, n-C18:1) (periplasm) (PLIPA1E181pp)
   H2O + Phosphatidylethanolamine (dioctadec-11-enoyl, n-C18:1) => 2-Acyl-sn-glycero-3-phosphoethanolamine (n-C18:1) + H+ + Octadecenoate (n-C18:1)  (periplasm)

139. Phospholipase A2 (phosphatidylethanolamine, n-C16:0) (periplasm) (PLIPA2E160pp)
   H2O + Phosphatidylethanolamine (dihexadecanoyl, n-C16:0) => 1-Acyl-sn-glycero-3-phosphoethanolamine (n-C16:0) + H+ + Hexadecanoate (n-C16:0)  (periplasm)

140. Lysophospholipase L1 (2-acylglycerophosphoethanolamine, n-C16:0) (periplasm) (LPLIPAL1E160pp)
   1-Acyl-sn-glycero-3-phosphoethanolamine (n-C16:0) + H2O => Sn-Glycero-3-phosphoethanolamine + H+ + Hexadecanoate (n-C16:0)  (periplasm)
   Genes: MPLDJ20_RS22335

141. Phospholipase A2 (phosphatidylethanolamine, n-C18:0) (periplasm) (PLIPA2E180pp)
   H2O + Phosphatidylethanolamine (dioctadecanoyl, n-C18:0) => 1-Acyl-sn-glycero-3-phosphoethanolamine (n-C18:0) + H+ + Octadecanoate (n-C18:0)  (periplasm)

142. Lysophospholipase L1 (2-acylglycerophosphoethanolamine, n-C18:0) (periplasm) (LPLIPAL1E180pp)
   1-Acyl-sn-glycero-3-phosphoethanolamine (n-C18:0) + H2O => Sn-Glycero-3-phosphoethanolamine + H+ + Octadecanoate (n-C18:0)  (periplasm)
   Genes: MPLDJ20_RS22335